A KEGG organism pathway
Organism: Candidatus Planktophila vernalis (Prokaryotes > Bacteria > Actinomycetota > Planktophila)
Projected from a reference pathway through KEGG orthologs, so not all of it need apply to this organism.

[Reaction sequence 1 (genes listed for only part of it)]
1) Acetyl-CoA + Oxaloacetate <=> Citrate. Citrate + CoA <=> Acetyl-CoA + H2O + Oxaloacetate (R00351, EC 2.3.3.1). Catalysed by citrate synthase: A7sIIA15_06270.
2) Citrate <=> cis-Aconitate. Citrate <=> cis-Aconitate + H2O (R01325, EC 4.2.1.3). Catalysed by aconitate hydratase: A7sIIA15_02890.
3) cis-Aconitate <=> Isocitrate. Isocitrate <=> cis-Aconitate + H2O (R01900, EC 4.2.1.3). Catalysed by aconitate hydratase: A7sIIA15_02890.
4) Isocitrate => Glyoxylate. Reaction R00479. No gene is listed for this step.
5) Acetyl-CoA + Glyoxylate <=> (S)-Malate. (S)-Malate + CoA <=> Acetyl-CoA + H2O + Glyoxylate (R00472, EC 2.3.3.9). Catalysed by malate synthase: A7sIIA15_01925.
6) (S)-Malate <=> Oxaloacetate. (S)-Malate + NAD+ <=> Oxaloacetate + NADH + H+ (R00342, EC 1.1.1.37). Catalysed by malate dehydrogenase: A7sIIA15_05820.

[Further reactions]
  Propanoyl-CoA => (S)-Methylmalonyl-CoA. ATP + Propanoyl-CoA + HCO3- <=> ADP + Orthophosphate + (S)-Methylmalonyl-CoA (R01859, EC 6.4.1.3). Catalysed by acetyl-CoA/propionyl-CoA/long-chain acyl-CoA carboxylase, biotin carboxylase, biotin carboxyl carrier protein: A7sIIA15_05720; acetyl-CoA/propionyl-CoA carboxylase carboxyl transferase subunit: A7sIIA15_02230; propionyl-CoA/long-chain acyl-CoA carboxylase carboxyl transferase subunit: A7sIIA15_05705.
  Glyoxylate + L-Glutamate => 2-Oxoglutarate + Glycine. Glycine + 2-Oxoglutarate <=> Glyoxylate + L-Glutamate (R00372, EC 2.6.1.-). Catalysed by 2-aminoadipate transaminase: A7sIIA15_06960.
  Glyoxylate => Glycine. L-Alanine + Glyoxylate <=> Pyruvate + Glycine (R00369, EC 2.6.1.-). Catalysed by 2-aminoadipate transaminase: A7sIIA15_06960.
  Glycine => L-Serine. 5,10-Methylenetetrahydrofolate + Glycine + H2O <=> Tetrahydrofolate + L-Serine (R00945, EC 2.1.2.1). Catalysed by glycine hydroxymethyltransferase: A7sIIA15_01610.
  Glycine => Ammonia. Glycine + Tetrahydrofolate + NAD+ <=> 5,10-Methylenetetrahydrofolate + Ammonia + CO2 + NADH + H+ (R01221, EC 1.4.1.27). Catalysed by glycine cleavage system P protein (glycine dehydrogenase): A7sIIA15_03685; dihydrolipoyl dehydrogenase: A7sIIA15_03100; glycine cleavage system T protein (aminomethyltransferase): A7sIIA15_03110; glycine cleavage system H protein: A7sIIA15_03710.
  Formate <=> CO2. Formate + NAD+ <=> H+ + CO2 + NADH (R00519, EC 1.17.1.9). Catalysed by formate dehydrogenase major subunit: A7sIIA15_04950; formate dehydrogenase iron-sulfur subunit: A7sIIA15_04955; formate dehydrogenase subunit gamma: A7sIIA15_04960.
  2-Oxoglutarate + Glyoxylate => 2-Hydroxy-3-oxoadipate. 2-Hydroxy-3-oxoadipate + CO2 <=> 2-Oxoglutarate + Glyoxylate (R00474, EC 2.2.1.5). Catalysed by multifunctional 2-oxoglutarate metabolism enzyme: kgd (A7sIIA15_01285).
  L-Glutamate => L-Glutamine. ATP + L-Glutamate + Ammonia <=> ADP + Orthophosphate + L-Glutamine (R00253, EC 6.3.1.2). Catalysed by glutamine synthetase: A7sIIA15_02050, A7sIIA15_02815, A7sIIA15_03040.
  Acetate => Acetyl-CoA. ATP + Acetate + CoA <=> AMP + Diphosphate + Acetyl-CoA (R00235, EC 6.2.1.1). Catalysed by acetyl-CoA synthetase: A7sIIA15_00320.

The pathway described above: Glyoxylate and dicarboxylate metabolism - Candidatus Planktophila vernalis
KEGG pathway pvn00630
Class: Metabolism > Carbohydrate metabolism

[Modules complete in this genome]
  Glycine cleavage system (M00621)
